Organism: Homo sapiens
Evidence: text mining, prediction, high-throughput screens or automatic expansion of pathway diagrams; not curated as such by hand

Text-mined or predicted regulation:
- NFKB1 complex induces transcription of [this gene product] [ExTRI; PMID 16407283, 20064247, 21081649, 8635688]
- NFKB1+NFKB2 complex induces transcription of [this gene product] [ExTRI; PMID 16407283, 20064247, 21081649, 8635688]
- NFKB1+REL complex induces transcription of [this gene product] [ExTRI; PMID 16407283, 20064247, 21081649, 8635688]
- NFKB1+RELA complex induces transcription of [this gene product] [ExTRI; PMID 16407283, 20064247, 21081649, 8635688]
- NFKB1+RELB complex induces transcription of [this gene product] [ExTRI; PMID 16407283, 20064247, 21081649, 8635688]
- NFKB2 complex induces transcription of [this gene product] [ExTRI; PMID 16407283, 20064247, 21081649, 8635688]
- NFKB2+REL complex induces transcription of [this gene product] [ExTRI; PMID 16407283, 20064247, 21081649, 8635688]
- NFKB2+RELA complex induces transcription of [this gene product] [ExTRI; PMID 16407283, 20064247, 21081649, 8635688]
- NFKB2+RELB complex induces transcription of [this gene product] [ExTRI; PMID 16407283, 20064247, 21081649, 8635688]
- REL complex induces transcription of [this gene product] [ExTRI; PMID 16407283, 20064247, 21081649, 8635688]
- RELA complex induces transcription of [this gene product] [ExTRI; PMID 16407283, 20064247, 21081649, 8635688]
- RELA+RELB complex induces transcription of [this gene product] [ExTRI; PMID 16407283, 20064247, 21081649, 8635688]
- RELB complex induces transcription of [this gene product] [ExTRI; PMID 16407283, 20064247, 21081649, 8635688]
- REL+RELA complex induces transcription of [this gene product] [ExTRI; PMID 16407283, 20064247, 21081649, 8635688]
- REL+RELB complex induces transcription of [this gene product] [ExTRI; PMID 16407283, 20064247, 21081649, 8635688]
- MYC (Myc proto-oncogene protein) induces transcription of [this gene product] [ExTRI; PMID 1637556, 16391002, 23300383]
- FOSB+JUN complex induces transcription of [this gene product] [ExTRI; PMID 1320796, 8635688]
- FOSB+JUNB complex induces transcription of [this gene product] [ExTRI; PMID 1320796, 8635688]
- FOSB+JUND complex induces transcription of [this gene product] [ExTRI; PMID 1320796, 8635688]
- FOSL1+JUN complex induces transcription of [this gene product] [ExTRI; PMID 1320796, 8635688]
- FOSL1+JUNB complex induces transcription of [this gene product] [ExTRI; PMID 1320796, 8635688]
- FOSL1+JUND complex induces transcription of [this gene product] [ExTRI; PMID 1320796, 8635688]
- FOSL2+JUN complex induces transcription of [this gene product] [ExTRI; PMID 1320796, 8635688]
- FOSL2+JUNB complex induces transcription of [this gene product] [ExTRI; PMID 1320796, 8635688]
- FOSL2+JUND complex induces transcription of [this gene product] [ExTRI; PMID 1320796, 8635688]
- FOS+JUN complex induces transcription of [this gene product] [ExTRI; PMID 1320796, 8635688]
- FOS+JUNB complex induces transcription of [this gene product] [ExTRI; PMID 1320796, 8635688]
- FOS+JUND complex induces transcription of [this gene product] [ExTRI; PMID 1320796, 8635688]
- JUN complex induces transcription of [this gene product] [ExTRI; PMID 1320796, 8635688]
- JUN (Transcription factor Jun) induces transcription of [this gene product] [ExTRI; PMID 1320796, 22899583]
- JUNB complex induces transcription of [this gene product] [ExTRI; PMID 1320796, 8635688]
- JUNB+JUND complex induces transcription of [this gene product] [ExTRI; PMID 1320796, 8635688]
- JUND complex induces transcription of [this gene product] [ExTRI; PMID 1320796, 8635688]
- JUN+JUNB complex induces transcription of [this gene product] [ExTRI; PMID 1320796, 8635688]
- JUN+JUND complex induces transcription of [this gene product] [ExTRI; PMID 1320796, 8635688]
- SP1 (Transcription factor Sp1) induces transcription of [this gene product] [ExTRI, ReMap, DoRothEA confidence D; PMID 10734082, 16002992]
- AR (Androgen receptor) regulates transcription of [this gene product] [HTRIdb, ReMap, DoRothEA confidence D; PMID 20610535]
- ASCL1 (Achaete-scute homolog 1) induces transcription of [this gene product] [ExTRI; PMID 21536733]
- ELF5 (ETS-related transcription factor Elf-5) induces transcription of [this gene product] [ExTRI; PMID 23300383]
- GTF2IRD1 (General transcription factor II-I repeat domain-containing protein 1) induces transcription of [this gene product] [ExTRI; PMID 17041962]
- HIF1A (Hypoxia-inducible factor 1-alpha) regulates transcription of [this gene product] [PAZAR, DoRothEA confidence D; PMID 21447827]
- JUNB (Transcription factor JunB) induces transcription of [this gene product] [ExTRI, ReMap, DoRothEA confidence D; PMID 15699140]
- NFATC2 (Nuclear factor of activated T-cells, cytoplasmic 2) induces transcription of [this gene product] [ExTRI; PMID 21799768]
- NFIA (Nuclear factor 1 A-type) induces transcription of [this gene product] [ExTRI; PMID 19351418]
- SALL2 (Sal-like protein 2) induces transcription of [this gene product] [ExTRI; PMID 11734654]
- TBP (TATA-box-binding protein) induces transcription of [this gene product] [ExTRI; PMID 9203586]
- TFEB (Transcription factor EB) induces transcription of [this gene product] [ExTRI; PMID 21804531]
- THRA (Thyroid hormone receptor alpha) induces transcription of [this gene product] [ExTRI; PMID 12218053]
- TP53 (Cellular tumor antigen p53) induces transcription of [this gene product] [ExTRI, PAZAR, DoRothEA confidence D; PMID 11375983]
- XBP1 (X-box-binding protein 1) induces transcription of [this gene product] [ExTRI; PMID 15351732]
- Transcription factors without a cited paper, each regulates transcription of [this gene product]: AHR, ARNT, ATF2, BACH2, BATF, BCL11A, BCL6, BMAL1, CDX2, CLOCK, CREB1, EBF1, ELF3, EOMES, ESRRA, FOXA2, FOXO1, GTF2B, HHEX, HNF4G, IRF4, LEF1, MAFB, MAFF, MAFK, MAX, MEF2A, MEF2C, MNT, MYOD1, NANOG, NME2, NR2F2, NR2F6, NR3C1, PAX5, PAX8, PDX1, POU2F2, POU4F2, POU5F1, PPARG, RBPJ, RELB, RUNX3, SETDB1, SIX2, SOX11, TERF1, USF1, VDR, YY1, ZNF143, ZNF750 [ReMap, DoRothEA confidence D]; CEBPA, CTCF, ESR1, FOXA1, FOXP1, GATA2, HNF4A, SOX2, TFAP2C [PAZAR, ReMap, DoRothEA confidence B]; E2F1, E2F4, EGR1, ETS1, GATA3, PRDM14, SPI1 [PAZAR, DoRothEA confidence D]; MITF [ARACNe-GTEx, PAZAR, ReMap, DoRothEA confidence B]; STAT1 [JASPAR, PAZAR, DoRothEA confidence C]

Intercellular roles and location: intracellular, transmembrane, transmembrane predicted

Target: LARGE1
Identifier: O95461
Protein name: Xylosyl- and glucuronyltransferase LARGE1